Organism: Mus musculus (translated from human by orthology)
Evidence: text mining, prediction, high-throughput screens or automatic expansion of pathway diagrams; not curated as such by hand

Text-mined or predicted regulation:
- Pdx1 (Pancreas/duodenum homeobox protein 1) induces transcription of [this gene product] [ExTRI; PMID 8866550]
- Preb (Guanine nucleotide-exchange factor SEC12) induces transcription of [this gene product] [ExTRI; PMID 19267880]
- Usf1 (Upstream stimulatory factor 1) induces transcription of [this gene product] [ExTRI; PMID 15134337]
- Transcription factors without a cited paper, each regulates transcription of [this gene product]: Cebpa, Ctcf, Ets1, Fos, Spi1, Tfap2c [PAZAR, DoRothEA confidence D]; Mitf [HOCOMOCO, PAZAR, DoRothEA confidence C]; Mybl2 [ReMap, DoRothEA confidence D]; Tal1, Yy1 [ENCODE-distal]

Target: Gk
Identifier: Q64516
Protein name: Glycerol kinase